Organism: Chryseobacterium manosquense. Proteins placed by automatic annotation (unreviewed entries).

Member: phosphatidylglycerol--prolipoprotein diacylglyceryl transferase (EC 2.5.1.145). Genes: lgt (H0S70_00555, A0A7H1DX09)
  L-cysteinyl-[prolipoprotein] + a 1,2-diacyl-sn-glycero-3-phospho-(1'-sn-glycerol) = an S-1,2-diacyl-sn-glyceryl-L-cysteinyl-[prolipoprotein] + sn-glycerol 1-phosphate + H(+) [RHEA:56712]

Pathway: lipoprotein biosynthesis (diacylglyceryl transfer) (protein modification) in Chryseobacterium manosquense.
